A KEGG organism pathway
Organism: Corynebacterium phocae (Prokaryotes > Bacteria > Actinomycetota > Corynebacterium)
Derived from the reference map by orthology, which does not show that the pathway is active here.

[Reaction sequence 1]
1) Decaprenol phosphate + UDP-N-acetyl-D-glucosamine => GlcNAc-pyrophosphoryldecaprenol. UDP-N-acetyl-D-glucosamine + Decaprenol phosphate <=> UMP + GlcNAc-pyrophosphoryldecaprenol (R12075, EC 2.7.8.35). Catalysed by UDP-GlcNAc:undecaprenyl-phosphate/decaprenyl-phosphate GlcNAc-1-phosphate transferase: CPHO_07535.
2) GlcNAc-pyrophosphoryldecaprenol + dTDP-L-rhamnose => Rhamnosyl-N-acetyl-glucosaminyl-decaprenyl diphosphate. dTDP-L-rhamnose + GlcNAc-pyrophosphoryldecaprenol <=> dTDP + Rhamnosyl-N-acetyl-glucosaminyl-decaprenyl diphosphate (R12077, EC 2.4.1.289). Catalysed by N-acetylglucosaminyl-diphospho-decaprenol L-rhamnosyltransferase: CPHO_09630.
3) Rhamnosyl-N-acetyl-glucosaminyl-decaprenyl diphosphate + UDP-alpha-D-galactofuranose => Glycolipid 3. UDP-alpha-D-galactofuranose + Rhamnosyl-N-acetyl-glucosaminyl-decaprenyl diphosphate <=> UDP + Glycolipid 3 (R12078, EC 2.4.1.287). Catalysed by rhamnopyranosyl-N-acetylglucosaminyl-diphospho-decaprenol beta-1,3/1,4-galactofuranosyltransferase: CPHO_00655.
4) Glycolipid 3 => Glycolipid 4. UDP-alpha-D-galactofuranose + Glycolipid 3 <=> UDP + Glycolipid 4 (R12079, EC 2.4.1.287). Catalysed by rhamnopyranosyl-N-acetylglucosaminyl-diphospho-decaprenol beta-1,3/1,4-galactofuranosyltransferase: CPHO_00655.
5) Glycolipid 4 => Glycolipid 5. UDP-alpha-D-galactofuranose + Glycolipid 4 <=> UDP + Glycolipid 5 (R12080, EC 2.4.1.288). Catalysed by galactofuranosylgalactofuranosylrhamnosyl-N-acetylglucosaminyl-diphospho-decaprenol beta-1,5/1,6-galactofuranosyltransferase: CPHO_11480.

[Further reactions]
* AGP + Trehalose monomycolate => mAGP. Trehalose monomycolate + AGP <=> alpha,alpha-Trehalose + mAGP (R13278, EC 2.3.1.-). Catalysed by diacylglycerol O-acyltransferase / trehalose O-mycolyltransferase / mycolyltransferase Ag85: CPHO_11460, CPHO_01295, CPHO_03395, CPHO_02440.

[Other genes on the map]
* CPHO_00630: membrane protein [K13686; EC 2.4.2.46]
* CPHO_11465: membrane protein [K13687; EC 2.4.2.-]
* CPHO_11335: membrane protein [K16648; EC 2.4.2.-]
* CPHO_09635: LytR family transcriptional regulator [K27775]

The pathway described above: Arabinogalactan biosynthesis - Mycobacterium - Corynebacterium phocae
KEGG pathway cpho00572
Class: Metabolism > Glycan biosynthesis and metabolism

[Modules complete in this genome]
* Galactofuranan biosynthesis, decaprenyl phosphate + UDP-GlcNAc (+ dTDP-Rha/UDP-Galf) => GL-5 (M00888)
